# Nucleotide excision repair - Hahella aquimaris
KEGG pathway hahh03420
Organism: Hahella aquimaris (Prokaryotes > Bacteria > other Gammaproteobacteria > Hahella)
Derived from the reference map by orthology, which does not show that the pathway is active here.
Class: Genetic Information Processing > Replication and repair

Genes
mfd (O5O45_13335): transcription-repair coupling factor [K03723; EC 5.6.2.4]
uvrA (O5O45_29300): excinuclease ABC subunit UvrA [K03701]
uvrB (O5O45_02905): excinuclease ABC subunit UvrB [K03702]
uvrC (O5O45_07395): excinuclease ABC subunit UvrC [K03703]
uvrD (O5O45_22400): DNA helicase II [K03657; EC 5.6.2.4]
O5O45_22880: ATP-dependent helicase [K03657; EC 5.6.2.4]
polA (O5O45_28580): DNA polymerase I [K02335; EC 2.7.7.7]
ligA (O5O45_04065): NAD-dependent DNA ligase LigA [K01972; EC 6.5.1.2]
O5O45_21785: helicase C-terminal domain-containing protein [K10844; EC 5.6.2.3]
